EMBL GEMs Gemmobacter nectariphilus DSM 15620: Lipids
Organism: Gemmobacter nectariphilus DSM 15620
5 reactions and 2 genes.
The model file names no subsystems; reactions are grouped by the subsystem or pathway that their identifiers have in BiGG, VMH, KEGG or MetaCyc, so a group may be only a fragment of its pathway.

1. Acetyl CoA C acyltransferase  decanoyl CoA, EC 2.3.1.16
   Acetyl-CoA + Decanoyl CoA <=> 3-Oxododecanoyl-CoA + CoA  (cytosol)

2. Acetyl CoA C acyltransferase  dodecanoyl CoA
   Acetyl-CoA + Dodecanoyl CoA n C120CoA <=> 3-Oxotetradecanoyl-CoA + CoA  (cytosol)

3. Acyl CoA dehydrogenase  2 methylbutnoyl CoA, EC 1.3.99.2
   O2 + 2 2-Methylbutanoyl-CoA => 2 H2O + 2 Trans-2-Methylbut-2-enoyl-CoA  (cytosol)
   Genes: WP_028028648.1 or WP_035025929.1

4. Acyl CoA dehydrogenase  decanoyl CoA, EC 1.1.1, 1.3.99.3
   NAD+ + Decanoyl CoA <=> Trans-Dec-2-enoyl-CoA + H+ + NADH  (cytosol)
   Genes: WP_028028648.1

5. Acyl CoA dehydrogenase  dodecanoyl CoA
   NAD+ + Dodecanoyl CoA n C120CoA <=> H+ + NADH + Trans Dodec 2 enoyl CoA  (cytosol)
   Genes: WP_028028648.1

Genes: WP_028028648.1, WP_035025929.1